A KEGG organism pathway
Organism: Cnuibacter physcomitrellae (Prokaryotes > Bacteria > Actinomycetota > Cnuibacter)
Genes are placed on KEGG's reference pathway by orthology. The organism may not use every step.

[Reactions]
* Malonyl-[acp] methyl ester => 3-Ketoglutaryl-[acp] methyl ester. Malonyl-[acp] methyl ester + Malonyl-[acyl-carrier protein] <=> 3-Ketoglutaryl-[acp] methyl ester + CO2 + Acyl-carrier protein (R10115, EC 2.3.1.179). Catalysed by 3-oxoacyl-[acyl-carrier-protein] synthase II: B5808_09980.
* 3-Ketoglutaryl-[acp] methyl ester => 3-Hydroxyglutaryl-[acp] methyl ester. 3-Ketoglutaryl-[acp] methyl ester + NADPH + H+ <=> 3-Hydroxyglutaryl-[acp] methyl ester + NADP+ (R10116, EC 1.1.1.100). Catalysed by 3-oxoacyl-[acyl-carrier protein] reductase: B5808_17220, B5808_17805, B5808_18030, B5808_19130.
* Glutaryl-[acp] methyl ester => 3-Ketopimeloyl-[acp] methyl ester. Glutaryl-[acp] methyl ester + Malonyl-[acyl-carrier protein] <=> 3-Ketopimeloyl-[acp] methyl ester + CO2 + Acyl-carrier protein (R10119, EC 2.3.1.179). Catalysed by 3-oxoacyl-[acyl-carrier-protein] synthase II: B5808_09980.
* 3-Ketopimeloyl-[acp] methyl ester => 3-Hydroxypimeloyl-[acp] methyl ester. 3-Ketopimeloyl-[acp] methyl ester + NADPH + H+ <=> 3-Hydroxypimeloyl-[acp] methyl ester + NADP+ (R10120, EC 1.1.1.100). Catalysed by 3-oxoacyl-[acyl-carrier protein] reductase: B5808_17220, B5808_17805, B5808_18030, B5808_19130.
* Biotin => Biotinyl-5'-AMP. ATP + Biotin <=> Diphosphate + Biotinyl-5'-AMP (R01074, EC 6.3.4.15). Catalysed by BirA family transcriptional regulator, biotin operon repressor / biotin---[acetyl-CoA-carboxylase] ligase: B5808_12885.
* Biotinyl-5'-AMP => Holo-[carboxylase]. Biotinyl-5'-AMP + Apo-[carboxylase] <=> AMP + Holo-[carboxylase] (R05145, EC 6.3.4.15). Catalysed by BirA family transcriptional regulator, biotin operon repressor / biotin---[acetyl-CoA-carboxylase] ligase: B5808_12885.

This pathway is Biotin metabolism - Cnuibacter physcomitrellae.
KEGG pathway cphy00780
Class: Metabolism > Metabolism of cofactors and vitamins
